Organism: Mus musculus
Source: Rat Genome Database Pathway Ontology annotations
Evidence codes: IEA electronic annotation; ISO sequence orthology

Genes annotated directly (1):
- Bcat2 (branched chain aminotransferase 2, mitochondrial): IEA from KEGG; ISO PMID:11733007

Genes annotated directly: IEA from KEGG (10):
- Pdhb (pyruvate dehydrogenase (lipoamide) beta)
- Pdha1 (pyruvate dehydrogenase E1 alpha 1)
- Iars2 (isoleucine-tRNA synthetase 2, mitochondrial)
- Bcat1 (branched chain aminotransferase 1, cytosolic)
- Vars2 (valyl-tRNA synthetase 2, mitochondrial)
- Lars2 (leucyl-tRNA synthetase, mitochondrial)
- Vars1 (valyl-tRNA synthetase 1)
- Iars1 (isoleucyl-tRNA synthetase 1)
- Lars1 (leucyl-tRNA synthetase 1)
- Pdha2 (pyruvate dehydrogenase E1 alpha 2)

Pathway: valine, leucine and isoleucine biosynthetic pathway
Those metabolic pathways involved in the synthesis of valine, leucine and isoleucine - the three, dietary essential, branched amino acids.
Identifier: PW:0000072
Parent terms: is a amino acid metabolic pathway (KEGG)
